5-phospho-alpha-D-ribose 1-diphosphate biosynthesis in Enhydrobacter aerosaccus

Class: Metabolic intermediate biosynthesis. Proteins placed by automatic annotation (unreviewed entries).

Sub-pathway: 5-phospho-alpha-D-ribose 1-diphosphate from D-ribose 5-phosphate (route I)
Step 1 of 1: ribose-phosphate diphosphokinase (EC 2.7.6.1). Genes: prs (SAMN02745126_02714, A0A1T4PBQ4)
  D-ribose 5-phosphate + ATP = 5-phospho-alpha-D-ribose 1-diphosphate + AMP + H(+) [RHEA:15609]

Sub-pathway: 5-phospho-alpha-D-ribose 1-diphosphate from D-ribose 5-phosphate (route II)
Step 3 of 3: ribose 1,5-bisphosphate phosphokinase (EC 2.7.4.23). Genes: phnN (SAMN02745126_04616, A0A1T4SG23)
  alpha-D-ribose 1,5-bisphosphate + ATP = 5-phospho-alpha-D-ribose 1-diphosphate + ADP [RHEA:20109]
